Organism: Homo sapiens
Evidence: text mining, prediction, high-throughput screens or automatic expansion of pathway diagrams; not curated as such by hand

Text-mined or predicted regulation:
1. Transcription factors without a cited paper, each regulates transcription of [this gene product]: BCL11A, BCL3, EP300, JUND, TAF7 [ENCODE]

Target: hsa-miR-302a-5p
Identifier: MIMAT0000683